Peptidoglycan recycling in Methylomonas lenta

Class: Cell wall biogenesis. Proteins placed by automatic annotation (unreviewed entries).

Member: anhydro-N-acetylmuramic acid kinase (EC 2.7.1.170). Genes: anmK (A1359_19415, A0A177NVJ7)
  1,6-anhydro-N-acetyl-beta-muramate + ATP + H2O = N-acetyl-D-muramate 6-phosphate + ADP + H(+) [RHEA:24952]
Member: UDP-N-acetylmuramate L-alanyl-gamma-D-glutamyl-meso-2,6-diaminoheptanedioate ligase (EC 6.3.2.45). Genes: mpl (A1359_06250, A0A177NJT4)
  UDP-N-acetyl-alpha-D-muramate + L-alanyl-gamma-D-glutamyl-meso-2,6-diaminopimelate + ATP = UDP-N-acetyl-alpha-D-muramoyl-L-alanyl-gamma-D-glutamyl-meso-2,6-diaminopimelate + ADP + phosphate + H(+) [RHEA:29563]
Other members. Genes: nagZ (A1359_16410, A0A177MY21)
